Pathway: Notch signaling pathway - Charadrius vociferus (killdeer)
KEGG pathway cvf04330
Organism: Charadrius vociferus (killdeer) (Eukaryotes > Animals > Birds > other Neoaves)
Genes are placed on KEGG's reference pathway by orthology. The organism may not use every step.
Class: Environmental Information Processing > Signal transduction

The Notch signaling pathway is an evolutionarily conserved, intercellular signaling mechanism essential for proper embryonic development in all metazoan organisms in the Animal kingdom. The Notch proteins (Notch1-Notch4 in vertebrates) are single-pass receptors that are activated by the Delta (or Delta-like) and Jagged/Serrate families of membrane-bound ligands. They are transported to the plasma membrane as cleaved, but otherwise intact polypeptides. Interaction with ligand leads to two additional proteolytic cleavages that liberate the Notch intracellular domain (NICD) from the plasma membrane. The NICD translocates to the nucleus, where it forms a complex with the DNA binding protein CSL, displacing a histone deacetylase (HDAc)-co-repressor (CoR) complex from CSL. Components of an activation complex, such as MAML1 and histone acetyltransferases (HATs), are recruited to the NICD-CSL complex, leading to the transcriptional activation of Notch target genes.

Interactions and regulation (reference wiring, genes placed by orthology):
* LFNG/RFNG/MFNG activates and inhibits NOTCH1/NOTCH2.
* NOTCH1/NOTCH2 activates DTX3L group (DTX3L, DTX2, DTX1, DTX4).
* NOTCH1/NOTCH2 is linked to RBPJL/RBPJ via Notch intracellular domain.
* RBPJL/RBPJ induces expression of HES1 group (HES1, HES5, 104290513 [HES5], 104290514 [HES5]) and HEY1/HEY2/HEYL.
* RBPJL/RBPJ binds SNW1.
* DLL1/DLL4 activates NOTCH1/NOTCH2.
* JAG1/JAG2 activates and inhibits NOTCH1/NOTCH2.
* ADAM17 activates NOTCH1/NOTCH2.
* NUMB inhibits NOTCH1/NOTCH2.
* ITCH inhibits NOTCH1/NOTCH2 by ubiquitination.
* The complex of APH1A/104284775 [APH1]/104286550 [APH1] + PSEN1/PSEN2 + NCSTN activates NOTCH1/NOTCH2.
* The complex of CREBBP/EP300/KAT2B + MAML2/MAML3/MAML1 activates RBPJL/RBPJ.
* DVL1/DVL3 inhibits NOTCH1/NOTCH2.
* SPEN inhibits RBPJL/RBPJ.
* The complex of HDAC1/HDAC2 + CTBP2/CTBP1/104282784 [CTBP] inhibits RBPJL/RBPJ.
* HES1 inhibits RBPJL/RBPJ.
* The complex of HDAC1/HDAC2 + TLE1 group (TLE1, TLE4, TLE5, TLE2) inhibits RBPJL/RBPJ.
* The complex of HDAC1/HDAC2 + CIRSR + NCOR2 inhibits RBPJL/RBPJ.
* ATXN1/ATXN1L inhibits RBPJL/RBPJ.

Genes:
* DLL1 (104292135): delta-like protein 1 [K06051]
* DLL4 (104295874): delta-like protein 4 [K06051]
* JAG1 (104287344): protein jagged-1 [K06052]
* JAG2 (104291473): protein jagged-2 [K21635]
* LFNG (104287706): beta-1,3-N-acetylglucosaminyltransferase lunatic fringe [K05948; EC 2.4.1.222]
* RFNG (104283128): beta-1,3-N-acetylglucosaminyltransferase radical fringe [K05948; EC 2.4.1.222]
* MFNG (104283642): beta-1,3-N-acetylglucosaminyltransferase manic fringe [K05948; EC 2.4.1.222]
* NOTCH1 (104292899): LOW QUALITY PROTEIN: neurogenic locus notch homolog protein 1 [K02599]
* NOTCH2 (104293387): LOW QUALITY PROTEIN: neurogenic locus notch homolog protein 2 [K20994]
* RBPJL (104285293): recombining binding protein suppressor of hairless-like protein [K06053]
* RBPJ (104288783): recombining binding protein suppressor of hairless [K06053]
* HES1 (104285034): transcription factor HES-1 [K06054]
* HES5 (104290512): transcription factor HES-5 [K06055]
* 104290513: transcription factor HES-5-like [K06055]
* 104290514: transcription factor HES-5-like [K06055]
* HEY1 (104292557): hairy/enhancer-of-split related with YRPW motif protein 1 [K09091]
* HEY2 (104282107): hairy/enhancer-of-split related with YRPW motif protein 2 [K09091]
* HEYL (104284457): hairy/enhancer-of-split related with YRPW motif-like protein [K09091]
* DVL1 (104290488): segment polarity protein dishevelled homolog DVL-1 [K02353]
* DVL3 (104284940): segment polarity protein dishevelled homolog DVL-3 [K02353]
* NUMB (104284061): protein numb homolog isoform X1 [K06057]
* ITCH (104292686): E3 ubiquitin-protein ligase Itchy homolog isoform X1 [K05632; EC 2.3.2.26]
* DTX3L (104288489): E3 ubiquitin-protein ligase DTX3L [K06058; EC 2.3.2.27]
* DTX2 (104286524): probable E3 ubiquitin-protein ligase DTX2 [K06058; EC 2.3.2.27]
* DTX1 (104287392): E3 ubiquitin-protein ligase DTX1 [K06058; EC 2.3.2.27]
* DTX4 (104295607): LOW QUALITY PROTEIN: E3 ubiquitin-protein ligase DTX4 [K06058; EC 2.3.2.27]
* ADAM17 (104293745): disintegrin and metalloproteinase domain-containing protein 17 [K06059; EC 3.4.24.86]
* PSEN1 (104284037): presenilin-1 isoform X1 [K04505; EC 3.4.23.-]
* PSEN2 (104283586): LOW QUALITY PROTEIN: presenilin-2 [K04522; EC 3.4.23.-]
* NCSTN (104290433): nicastrin [K06171]
* APH1A (104287481): gamma-secretase subunit APH-1A [K06172]
* 104284775: gamma-secretase subunit Aph-1b-like [K06172]
* 104286550: gamma-secretase subunit Aph-1b-like [K06172]
* MAML2 (104283081): mastermind-like protein 2 [K06061]
* MAML3 (104292761): mastermind-like protein 3 [K06061]
* MAML1 (104293145): mastermind-like protein 1 [K06061]
* CREBBP (104283724): LOW QUALITY PROTEIN: CREB-binding protein [K04498; EC 2.3.1.48]
* EP300 (104295489): LOW QUALITY PROTEIN: histone acetyltransferase p300 [K04498; EC 2.3.1.48]
* KAT2B (104289919): histone acetyltransferase KAT2B [K06062; EC 2.3.1.48]
* SNW1 (104288280): SNW domain-containing protein 1 [K06063]
* CTBP2 (104293233): C-terminal-binding protein 2 isoform X1 [K04496; EC 1.1.1.428]
* CTBP1 (104284226): C-terminal-binding protein 1 isoform X1 [K04496; EC 1.1.1.428]
* 104282784: C-terminal-binding protein 2-like [K04496; EC 1.1.1.428]
* TLE1 (104291292): transducin-like enhancer protein 1 [K04497]
* TLE4 (104283251): transducin-like enhancer protein 4 [K04497]
* TLE5 (104294392): amino-terminal enhancer of split [K04497]
* TLE2 (104294393): LOW QUALITY PROTEIN: transducin-like enhancer protein 2 [K04497]
* NCOR2 (104282248): nuclear receptor corepressor 2 [K06065]
* CIRSR (104294872): corepressor interacting with RBPJ 1 [K06066]
* SPEN (104295618): msx2-interacting protein [K25100]
* HDAC1 (104285997): histone deacetylase 1 [K06067; EC 3.5.1.98]
* HDAC2 (104294051): histone deacetylase 2 isoform X1 [K06067; EC 3.5.1.98]
* ATXN1 (104285690): ataxin-1 [K23616]
* ATXN1L (104294467): ataxin-1-like [K23616]
